One subsystem of Gut microbiome atlas model msp_0466, a genome-scale metabolic model of unclassified Sutterella (metagenomic species pangenome msp_0466): 8 reactions.
The model file names no subsystems; reactions are grouped by the subsystem or pathway that their identifiers have in BiGG, VMH, KEGG or MetaCyc, so a group may be only a fragment of its pathway.

1. UDP-N-acetylmuramoyl-L-alanyl-D-glutamyl-L-lysine:alanyl-D-alanine, EC 6.3.2.10
   ATP + Ala-Ala + UDP-N-acetylmuramoyl-L-alanyl-D-glutamyl-L-lysine → ADP + Phosphate + H+ + UDP-N-acetylmuramoyl-L-alanyl-D-glutamyl-L-lysyl-D-alanyl-D-alanine  (cytosol)

2. UDP-N-acetylmuramoyl-L-alanyl-D-glutamyl-L-lysine:alanyl-D-alanine, EC 6.3.2.10
   ATP + Ala-Ala + UDP-N-acetylmuramoyl-L-alanyl-gamma-D-glutamyl-L-lysine → ADP + Phosphate + H+ + UDPMurAc(oyl-L-Ala-D-gamma-Glu-L-Lys-D-Ala-D-Ala)  (cytosol)

3. UDPMurAc(oyl-L-Ala-D-gamma-Glu-L-Lys-D-Ala-D-Ala):undecaprenyl-, EC 2.7.8.13
   Undecaprenylphosphate + UDPMurAc(oyl-L-Ala-D-gamma-Glu-L-Lys-D-Ala-D-Ala) ⇌ UMP + MurAc(oyl-L-Ala-D-gamma-Glu-L-Lys-D-Ala-D-Ala)-diphospho- undecaprenol  (cytosol)

4. UDPMurAc(oyl-L-Ala-D-gamma-Glu-L-Lys-D-Ala-D-Ala):undecaprenyl-, EC 2.7.8.13
   Undecaprenylphosphate + UDP-N-acetylmuramoyl-L-alanyl-D-glutamyl-6-carboxy-L-lysyl-D-alanyl- D-alanine ⇌ UMP + Undecaprenyl-diphospho-N-acetylmuramoyl-L-alanyl-D-glutamyl-meso-2-6-diaminopimeloyl-D-alanyl-D-alanine  (cytosol)

5. UDP-N-acetylglucosamine-N-acetylmuramyl-(pentapeptide)pyrophosphoryl-undecaprenol N-acetylglucosamine transferase, EC 2.4.1.227
   UDP-N-acetylglucosamine + Undecaprenyl-diphospho-N-acetylmuramoyl-L-alanyl-D-glutamyl-meso-2-6-diaminopimeloyl-D-alanyl-D-alanine ⇌ UDP + Undecaprenyl-diphospho-N-acetylmuramoyl--N-acetylglucosamine-L-ala-D-glu-meso-2-6-diaminopimeloyl-D-ala-D-ala  (cytosol)

6. UDP-N-acetylglucosamine-N-acetylmuramyl-(pentapeptide)pyrophosphoryl-undecaprenol N-acetylglucosamine transferase, EC 2.4.1.227
   UDP-N-acetylglucosamine + MurAc(oyl-L-Ala-D-gamma-Glu-L-Lys-D-Ala-D-Ala)-diphospho- undecaprenol ⇌ UDP + Undecaprenyl-diphospho-N-acetylmuramoyl-(N-acetylglucosamine)-L-alanyl-gamma-D-glutamyl-L-lysyl-D-alanyl-D-alanine  (cytosol)

7. Undecaprenyl-diphospho-N-acetylmuramoyl-(N-acetylglucosamine)-, EC 6.3.1.2
   ATP + NH3 + Undecaprenyl-diphospho-N-acetylmuramoyl-(N-acetylglucosamine)-L-alanyl-gamma-D-glutamyl-L-lysyl-D-alanyl-D-alanine → ADP + Phosphate + H+ + Undecaprenyl-diphospho-N-acetylmuramoyl-(N-acetylglucosamine)-L-alanyl-D-isoglutaminyl-L-lysyl-D-alanyl-D-alanine  (cytosol)

8. Undecaprenyl-diphosphate phosphohydrolase, EC 3.6.1.27
   H2O + Bactoprenyl diphosphate → Phosphate + H+ + Undecaprenylphosphate  (cytosol)

Subsystem: Peptidoglycan biosynthesis